Organism: Zostera marina
Source: MapMan bin assignment (PLAZA 5.0)

Genes assigned to this bin (1):
- Zosma04g03910

MapMan bin: Photosynthesis > photophosphorylation > photosystem II > photosynthetic acclimation > acclimation factor activities > acclimation factor (MPH2)
Identifier: 1.1.1.5.5.1
Parent bin: Photosynthesis > photophosphorylation > photosystem II > photosynthetic acclimation > acclimation factor activities
